Organism: Peptacetobacter hominis. Proteins placed by automatic annotation (unreviewed entries).

Sub-pathway: L-serine from 3-phospho-D-glycerate
Step 1 of 3: phosphoglycerate dehydrogenase (EC 1.1.1.95); 2-oxoglutarate reductase (EC 1.1.1.399). Genes: EXD82_06955 (A0A544QUJ0)
  (2R)-3-phosphoglycerate + NAD(+) = 3-phosphooxypyruvate + NADH + H(+) [RHEA:12641]
  (R)-2-hydroxyglutarate + NAD(+) = 2-oxoglutarate + NADH + H(+) [RHEA:49612]
Step 2 of 3: phosphoserine transaminase (EC 2.6.1.52). Genes: serC (EXD82_06960, A0A544QUL0)
  O-phospho-L-serine + 2-oxoglutarate = 3-phosphooxypyruvate + L-glutamate [RHEA:14329]
  4-(phosphooxy)-L-threonine + 2-oxoglutarate = (R)-3-hydroxy-2-oxo-4-phosphooxybutanoate + L-glutamate [RHEA:16573]

Pathway: L-serine biosynthesis (amino-acid biosynthesis) in Peptacetobacter hominis.
